Organism: Hyalella azteca. Proteins placed by automatic annotation (unreviewed entries).

Sub-pathway: D-ribose 5-phosphate from beta-D-ribopyranose
Step 2 of 2: ribokinase (EC 2.7.1.15). Genes: LOC108670805 (A0A8B7NJG2)
  D-ribose + ATP = D-ribose 5-phosphate + ADP + H(+) [RHEA:13697]

Pathway: D-ribose degradation (carbohydrate metabolism) in Hyalella azteca.
